Fructose and mannose metabolism in Flagellimonas eckloniae DOKDO 007
Subsystem of EMBL GEMs Flagellimonas eckloniae DOKDO 007, a genome-scale metabolic model of Flagellimonas eckloniae DOKDO 007. It holds 3 reactions and 1 gene.
The model file names no subsystems; reactions are grouped by the subsystem or pathway that their identifiers have in BiGG, VMH, KEGG or MetaCyc, so a group may be only a fragment of its pathway.

- D-Fructose 1-phosphate <-> Dihydroxyacetone phosphate + D-Glyceraldehyde in the cytosol. D Fructose 1 phosphate D glyceraldehyde 3 phosphate lyase (EC 4.1.2.13), encoded by WP_055395986.1.
- H+ [extracellular space] + L-Rhamnose [extracellular space] -> H+ [cytosol] + L-Rhamnose [cytosol]. L-rhamnose transport via proton symport, no gene assigned.
- NAD+ + D-Sorbitol -> D-Fructose + H+ + NADH in the cytosol. D sorbitol dehydrogenase  D fructose producing (EC 1.1.1.15), no gene assigned.